Organism: Cucumis melo

Inferred computationally, by protein orthology, from the curated rice pathway; names of forms and residue numbers follow that pathway's proteins.

Steps, following the curated links (steps without a link are placed after those that make their inputs):

1. L-Glu converts to NAcGlu
Reaction: L-Glu + Ac-CoA -> NAcGlu + CoA-SH
Compartment: plastid stroma
Enzyme or catalyst: LOC103484863, L-glutamate N-acetyltransferase activity, acting on acetyl-CoA as donor (EC 2.3.1.1)
Where:
  L-Glu = L-glutamate(1-)
  Ac-CoA = acetyl-CoA(4-)
  NAcGlu = N-acetyl-L-glutamic acid
  CoA-SH = coenzyme A(4-)
Followed by: step 2

2. Conversion of NAcGlu to N-acetylglutamyl phosphate
Reaction: NAcGlu + ATP -> N-acetylglutamyl-phosphate + ADP
Compartment: plastid stroma
Enzyme or catalyst: LOC103488250, acetylglutamate kinase activity (EC 2.7.2.8)
Where:
  N-acetylglutamyl-phosphate = N-acetyl-L-gamma-glutamyl phosphate
Followed by: step 3

3. Conversion of N-acetylglutamyl phosphate to N-acetyl-L-glutamate-5-semialdehyde
Reaction: N-acetylglutamyl-phosphate + NADPH -> N-acetyl-L-glutamate 5-semialdehyde + NADP+ + Pi
Compartment: plastid stroma
Enzyme or catalyst: LOC103498413, N-acetyl-gamma-glutamyl-phosphate reductase (NADP+) activity (EC 1.2.1.38)
Where:
  N-acetyl-L-glutamate 5-semialdehyde = 2-acetamido-5-oxopentanoic acid
Followed by: step 4

4. Conversion of L-Glu to N-acetyl-L-ornithine
Reaction: L-Glu + N-acetyl-L-glutamate 5-semialdehyde -> N-acetyl-L-ornithine + 2OG
Compartment: plastid stroma
Enzyme or catalyst: LOC103499829, aspartate-semialdehyde dehydrogenase (NADP+) activity (EC 1.2.1.11)
Where:
  N-acetyl-L-ornithine = N(2)-acetyl-L-ornithine
  2OG = 2-oxoglutarate(2-)
Followed by: step 5
Leads on, in another pathway, to: Synthesis of L-Ornithine catalyzed by deacetylase

5. Synthesis of L-Ornithine catalyzed by acetyltransferase
Reaction: N-acetyl-L-ornithine + L-Glu -> L-Orn + NAcGlu
Compartment: plastid stroma
Enzyme or catalyst: LOC103486405, L-glutamate N-acetyltransferase activity, acting on acetyl-L-ornithine as donor (EC 2.3.1.35)
Where:
  L-Orn = L-ornithinium(1+)
Followed by: step 6
Leads on, in another pathway, to: ornithine carbamoyltransferase; Conversion of L-Ornithine to L-citrulline; ornithine carbamoyltransferase (L-ornithine to L-citrulline)

6. Ornithine carbamoyltransferase
Reaction: L-Orn + CAP -> L-Cit + Pi
Compartment: plastid stroma
Where:
  CAP = carbamoyl phosphate
  L-Cit = L-citrulline zwitterion

7. Conversion of L-citrulline to L-argininosuccinate
Reaction: L-Asp + L-Cit + ATP -> N-(L-Arginino)succinate + PPi + adenosine 5'-monophosphate
Compartment: plastid stroma
Enzyme or catalyst: MELO3C002352.2, argininosuccinate synthase activity (EC 6.3.4.5)
Where:
  L-Asp = L-aspartate(1-)
  N-(L-Arginino)succinate = (N(omega)-L-arginino)succinate(1-)
Follows, from another pathway: Conversion of L-Ornithine to L-citrulline

Members (6): LOC103484863, LOC103486405, LOC103488250, LOC103498413, LOC103499829, MELO3C002352.2

These steps make up the pathway: Arginine biosynthesis II (acetyl cycle)
Plant Reactome R-CML-1119622; GO: obsolete L-arginine biosynthetic process via ornithine (GO:0042450)

Part of: Amino acid biosynthesis